# Kat2b
Organism: Rattus norvegicus (translated from human by orthology)
Evidence: text mining, prediction, high-throughput screens or automatic expansion of pathway diagrams; not curated as such by hand
Identifier: A0A8I5Y222

Text-mined or predicted regulation:
- Kat7 (Histone acetyltransferase KAT7) induces transcription of Kat2b [ExTRI; PMID 11250901, 11296231, 11568182, 14510502, 16024795, 17293853, 21526452, 21651791]
- Sp1 (Transcription factor Sp1) induces transcription of Kat2b [ExTRI; PMID 15647279, 17882273, 20130956, 20144149]
- A0A8I6APA0 induces transcription of Kat2b [ExTRI; PMID 10777539, 10809234, 12163591]
- Cebpb (CCAAT/enhancer-binding protein beta) induces transcription of Kat2b [ExTRI; PMID 17301242, 23456364]
- Myc (Myc proto-oncogene protein) induces transcription of Kat2b [ExTRI, TFactS, DoRothEA confidence D; PMID 10500217, 11983916]
- Runx1 induces transcription of Kat2b [ExTRI, ReMap, DoRothEA confidence D; PMID 11568182, 20363750]
- Taf1 induces transcription of Kat2b [ExTRI; PMID 17085686, 9285713]
- A0A0G2JXN7 induces transcription of Kat2b [ExTRI, ReMap, DoRothEA confidence D; PMID 24072880]
- A0A0G2K2R3 induces transcription of Kat2b [ExTRI; PMID 19084499]
- A0A8I5ZJF5 induces transcription of Kat2b [ExTRI; PMID 17074812]
- A6HIF1 induces transcription of Kat2b [ExTRI; PMID 21526452]
- A6JNM5 induces transcription of Kat2b [ExTRI; PMID 24037888]
- A6JX81 induces transcription of Kat2b [ExTRI; PMID 23339455]
- A6KCI3 induces transcription of Kat2b [ExTRI; PMID 21813598]
- Atf4 (Cyclic AMP-dependent transcription factor ATF-4) induces transcription of Kat2b [ExTRI; PMID 17726049]
- Ddit3 induces transcription of Kat2b [ExTRI; PMID 17726049]
- Egr1 induces transcription of Kat2b [ExTRI, PAZAR, DoRothEA confidence D; PMID 20130956]
- Fli1 induces transcription of Kat2b [ExTRI; PMID 17884818]
- Fosl1 (Fos-related antigen 1) induces transcription of Kat2b [ExTRI; PMID 17882273]
- Irf1 induces transcription of Kat2b [ExTRI; PMID 11752148]
- Irf2 induces transcription of Kat2b [ExTRI; PMID 16582966]
- Klf1 induces transcription of Kat2b [ExTRI; PMID 9707565]
- Klf6 (Krueppel-like factor 6) induces transcription of Kat2b [ExTRI; PMID 16230382]
- Myod1 induces transcription of Kat2b [ExTRI; PMID 19522704]
- Ncoa2 induces transcription of Kat2b [ExTRI; PMID 10809234]
- Ncoa3 induces transcription of Kat2b [ExTRI; PMID 10777539]
- Nfatc1 induces transcription of Kat2b [ExTRI; PMID 21413932]
- Plagl1 induces transcription of Kat2b [ExTRI; PMID 18663001]
- Ptf1a (Pancreas transcription factor 1 subunit alpha) induces transcription of Kat2b [ExTRI; PMID 23339455]
- Satb2 induces transcription of Kat2b [ExTRI; PMID 22825848]
- Ssrp1 (FACT complex subunit SSRP1) induces transcription of Kat2b [ExTRI; PMID 9687513]
- Tbp induces transcription of Kat2b [ExTRI; PMID 20631054]
- Ttf1 induces transcription of Kat2b [ExTRI; PMID 11250901]
- Transcription factors without a cited paper, each regulates transcription of Kat2b: A0A8I5ZMQ8, Ets1, Fos, Foxa1, Gata2, Hnf4a, Mitf, Prdm14, Spi1, Tal1, Tfap2c [PAZAR, DoRothEA confidence D]; A0A8I6AE94, A0A8I6AKC1, A6JXS1, A6KIC0, Etv1, Mafb, Pou4f2, Sox10, Tgif2 [ReMap, DoRothEA confidence D]; Gata3 [PAZAR, ReMap, DoRothEA confidence B]; Zbtb7a [ENCODE-proximal]